Glutathione biosynthesis in Steccherinum ochraceum

Class: Sulfur metabolism. Proteins placed by automatic annotation (unreviewed entries).

Sub-pathway: glutathione from L-cysteine and L-glutamate
Step 1 of 2: glutamate--cysteine ligase (EC 6.3.2.2). Genes: EIP91_003948 (A0A4R0RWP0)
  L-cysteine + L-glutamate + ATP = gamma-L-glutamyl-L-cysteine + ADP + phosphate + H(+) [RHEA:13285]
Step 2 of 2: glutathione synthase (EC 6.3.2.3). Genes: EIP91_006595 (A0A4R0R5M9)
  gamma-L-glutamyl-L-cysteine + glycine + ATP = glutathione + ADP + phosphate + H(+) [RHEA:13557]
